Organism: Oropetium thomaeum
Source: MapMan bin assignment (PLAZA 5.0)

Genes assigned to this bin (2):
- Ot_Chr3_g19478
- Ot_Chr3_g17889

MapMan bin: Phytohormone action > brassinosteroid > perception and signal transduction > scaffold protein (TTL)
Identifier: 11.3.2.5
Parent bin: Phytohormone action > brassinosteroid > perception and signal transduction
